One carbon pool by folate - Charadrius vociferus (killdeer)
KEGG pathway cvf00670
Organism: Charadrius vociferus (killdeer) (Eukaryotes > Animals > Birds > other Neoaves)
Genes are placed on KEGG's reference pathway by orthology. The organism may not use every step.
Class: Metabolism > Metabolism of cofactors and vitamins

C1-unit interconversion, eukaryotes (module M00141, complete in this genome)
(1) Tetrahydrofolate <=> 5,10-Methylenetetrahydrofolate. 5,10-Methylenetetrahydrofolate + Glycine + H2O <=> Tetrahydrofolate + L-Serine (R00945, EC 2.1.2.1). Catalysed by glycine hydroxymethyltransferase: SHMT1 (104289573), SHMT2 (104282067).
(2) 5,10-Methylenetetrahydrofolate <=> 5,10-Methenyltetrahydrofolate. 5,10-Methylenetetrahydrofolate + NADP+ <=> 5,10-Methenyltetrahydrofolate + NADPH (R01220, EC 1.5.1.5). Catalysed by methylenetetrahydrofolate dehydrogenase (NADP+) / methenyltetrahydrofolate cyclohydrolase / formyltetrahydrofolate synthetase: MTHFD1 (104291912). Alternatively: 5,10-Methylenetetrahydrofolate + NAD+ <=> 5,10-Methenyltetrahydrofolate + NADH (R01218, EC 1.5.1.15). Catalysed by methylenetetrahydrofolate dehydrogenase(NAD+) / 5,10-methenyltetrahydrofolate cyclohydrolase: MTHFD2L (104288017), MTHFD2 (104281773).
(3) 5,10-Methenyltetrahydrofolate <=> 10-Formyltetrahydrofolate. 5,10-Methenyltetrahydrofolate + H2O <=> 10-Formyltetrahydrofolate + H+ (R01655, EC 3.5.4.9). Catalysed by methylenetetrahydrofolate dehydrogenase (NADP+) / methenyltetrahydrofolate cyclohydrolase / formyltetrahydrofolate synthetase: MTHFD1; methylenetetrahydrofolate dehydrogenase(NAD+) / 5,10-methenyltetrahydrofolate cyclohydrolase: MTHFD2L, MTHFD2.
(4) 10-Formyltetrahydrofolate <=> Tetrahydrofolate. Tetrahydrofolate + Formate + ATP <=> ADP + Orthophosphate + 10-Formyltetrahydrofolate (R00943, EC 6.3.4.3). Catalysed by methylenetetrahydrofolate dehydrogenase (NADP+) / methenyltetrahydrofolate cyclohydrolase / formyltetrahydrofolate synthetase: MTHFD1; monofunctional C1-tetrahydrofolate synthase, mitochondrial: MTHFD1L (104285588).

Further reactions
  5-Methyltetrahydrofolate <=> Tetrahydrofolate. 5-Methyltetrahydrofolate + L-Homocysteine <=> Tetrahydrofolate + L-Methionine (R00946, EC 2.1.1.13). Catalysed by 5-methyltetrahydrofolate--homocysteine methyltransferase: MTR (104294086).
  Tetrahydrofolate <=> 5,10-Methylenetetrahydrofolate. [Protein]-S8-aminomethyldihydrolipoyllysine + Tetrahydrofolate <=> Dihydrolipoylprotein + 5,10-Methylenetetrahydrofolate + Ammonia (R04125, EC 2.1.2.10). Catalysed by glycine cleavage system T protein (aminomethyltransferase): 104294722.
  5,10-Methylenetetrahydrofolate => 5-Methyltetrahydrofolate. 5-Methyltetrahydrofolate + NADP+ <=> 5,10-Methylenetetrahydrofolate + NADPH + H+ (R01224, EC 1.5.1.53). Catalysed by methylenetetrahydrofolate reductase (NADPH): MTHFR (104290447).
  5,10-Methylenetetrahydrofolate <=> Dihydrofolate. dUMP + 5,10-Methylenetetrahydrofolate <=> Dihydrofolate + dTMP (R02101, EC 2.1.1.45). Catalysed by thymidylate synthase: TYMS (104287913).
  Dihydrofolate <=> Tetrahydrofolate. Tetrahydrofolate + NAD+ <=> Dihydrofolate + NADH + H+ (R00936, EC 1.5.1.3). Catalysed by dihydrofolate reductase: DHFR (104288109).
  Dihydrofolate <=> Tetrahydrofolate. Tetrahydrofolate + NADP+ <=> Dihydrofolate + NADPH + H+ (R00939, EC 1.5.1.3). Catalysed by dihydrofolate reductase: DHFR.
  5,10-Methenyltetrahydrofolate => Folinic acid. Folinic acid <=> 5,10-Methenyltetrahydrofolate + H2O (R02300, EC 2.1.2.10). Catalysed by glycine cleavage system T protein (aminomethyltransferase): 104294722.
  Folinic acid => 5,10-Methenyltetrahydrofolate. ATP + Folinic acid + H+ <=> ADP + Orthophosphate + 5,10-Methenyltetrahydrofolate (R02301, EC 6.3.3.2). Catalysed by 5-formyltetrahydrofolate cyclo-ligase: 104287399.
  5,10-Methenyltetrahydrofolate <=> 5-Formiminotetrahydrofolate. 5-Formiminotetrahydrofolate + H+ <=> 5,10-Methenyltetrahydrofolate + Ammonia (R02302, EC 4.3.1.4). Catalysed by glutamate formiminotransferase / formiminotetrahydrofolate cyclodeaminase: FTCD (104292085), 104293790.
  5-Formiminotetrahydrofolate <=> Tetrahydrofolate. 5-Formiminotetrahydrofolate + L-Glutamate <=> Tetrahydrofolate + N-Formimino-L-glutamate (R02287, EC 2.1.2.5). Catalysed by glutamate formiminotransferase / formiminotetrahydrofolate cyclodeaminase: FTCD, 104293790.
  5,10-Methenyltetrahydrofolate => Tetrahydrofolate. 5'-Phosphoribosylglycinamide + 5,10-Methenyltetrahydrofolate + H2O <=> 5'-Phosphoribosyl-N-formylglycinamide + Tetrahydrofolate (R04326, EC 2.1.2.2). Catalysed by phosphoribosylamine--glycine ligase / phosphoribosylglycinamide formyltransferase / phosphoribosylformylglycinamidine cyclo-ligase: GART (104295172), 104295199.
  Folinic acid => Tetrahydrofolate. Folinic acid + L-Glutamate <=> Tetrahydrofolate + N-Formyl-L-glutamate (R03189, EC 2.1.2.5). Catalysed by glutamate formiminotransferase / formiminotetrahydrofolate cyclodeaminase: FTCD, 104293790.
  10-Formyltetrahydrofolate => Tetrahydrofolate. 10-Formyltetrahydrofolate + NADP+ + H2O <=> Tetrahydrofolate + CO2 + NADPH + H+ (R00941, EC 1.5.1.6). Catalysed by formyltetrahydrofolate dehydrogenase: ALDH1L2 (104288621).
  10-Formyltetrahydrofolate => Tetrahydrofolate. L-Methionyl-tRNA + 10-Formyltetrahydrofolate <=> Tetrahydrofolate + N-Formylmethionyl-tRNA (R03940, EC 2.1.2.9). Catalysed by methionyl-tRNA formyltransferase: MTFMT (104288622).
  10-Formyltetrahydrofolate <=> Tetrahydrofolate. 10-Formyltetrahydrofolate + 5'-Phosphoribosylglycinamide <=> Tetrahydrofolate + 5'-Phosphoribosyl-N-formylglycinamide (R04325, EC 2.1.2.2). Catalysed by phosphoribosylamine--glycine ligase / phosphoribosylglycinamide formyltransferase / phosphoribosylformylglycinamidine cyclo-ligase: GART, 104295199.
  10-Formyltetrahydrofolate <=> Tetrahydrofolate. 10-Formyltetrahydrofolate + 1-(5'-Phosphoribosyl)-5-amino-4-imidazolecarboxamide <=> Tetrahydrofolate + 1-(5'-Phosphoribosyl)-5-formamido-4-imidazolecarboxamide (R04560, EC 2.1.2.3). Catalysed by phosphoribosylaminoimidazolecarboxamide formyltransferase / IMP cyclohydrolase: ATIC (104288740).
  Folate => Tetrahydrofolate. Tetrahydrofolate + 2 NAD+ <=> Folate + 2 NADH + 2 H+ (R00937, EC 1.5.1.3). Catalysed by dihydrofolate reductase: DHFR.
  Folate => Tetrahydrofolate. Tetrahydrofolate + 2 NADP+ <=> Folate + 2 NADPH + 2 H+ (R00940, EC 1.5.1.3). Catalysed by dihydrofolate reductase: DHFR.
  Folate <=> Dihydrofolate. Dihydrofolate + NAD+ <=> Folate + NADH + H+ (R02235, EC 1.5.1.3). Catalysed by dihydrofolate reductase: DHFR.
  Folate <=> Dihydrofolate. Dihydrofolate + NADP+ <=> Folate + NADPH + H+ (R02236, EC 1.5.1.3). Catalysed by dihydrofolate reductase: DHFR.

Modules complete in this genome
  Methionine degradation (M00035)
  C1-unit interconversion, eukaryotes (M00141)
  Cysteine biosynthesis, homocysteine + serine => cysteine (M00338)
  Betaine biosynthesis, choline => betaine (M00555)
  Glycine cleavage system (M00621)
  Betaine metabolism, animals, betaine => glycine (M00974)
